Organism: Tarenaya hassleriana
Source: PlantRegMap
Method: promoter motif matches that lie in conserved elements or pass the FunTFBS conservation filter

Targets with a functional binding site (FunTFBS) (147):
LOC104819031, LOC104800724, LOC104812716, LOC104805892, LOC104806694, LOC104827172, LOC104826832, LOC104818679, LOC104821950, LOC104803575, LOC104820298, LOC104813929, LOC104824887, LOC104815080, LOC104809756, LOC104803767, LOC104826990, LOC104798540, LOC104823070, LOC104815119, LOC104814304, LOC104811601, LOC104805312, LOC104809551, LOC104823722,
LOC104814838, LOC104821464, LOC104806570, LOC104800209, LOC104820952, LOC104800687, LOC104807060, LOC104812096, LOC104812615, LOC104819507, LOC104818075, LOC104812890, LOC104816418, LOC104800996, LOC104806728, LOC104827750, LOC104821545, LOC104821954, LOC104821714, LOC104810631, LOC104820299, LOC104798539, LOC104808344, LOC104821071, LOC104809983,
LOC104814590, LOC104803671, LOC104818046, LOC104824223, LOC104818233, LOC104824453, LOC104811421, LOC104816437, LOC104799022, LOC104816482, LOC104819013, LOC104821230, LOC104825159, LOC104823683, LOC104821595, LOC104809074, LOC104809307, LOC104806276, LOC104822999, LOC104818530, LOC104813619, LOC104806499, LOC104805444, LOC104815637, LOC104801425,
LOC104803194, LOC104824868, LOC104804112, LOC104825471, LOC104818976, LOC104804797, LOC104826334, LOC104800203, LOC104809587, LOC104825174, LOC104799669, LOC104802858, LOC104825496, LOC104802704, LOC104822466, LOC104813971, LOC104813226, LOC104810067, LOC104826672, LOC104814375, LOC104812616, LOC104823637, LOC104827199, LOC104815375, LOC104806503,
LOC104824873, LOC104822354, LOC104806681, LOC104804256, LOC104821955, LOC104811902, LOC104819407, LOC104816314, LOC104825007, LOC104803498, LOC104821815, LOC104819350, LOC104818040, LOC104801112, LOC104807522, LOC104806306, LOC104814912, LOC104805815, LOC104815781, LOC104814531, LOC104813011, LOC104802930, LOC104801793, LOC104800129, LOC104816313,
LOC104827328, LOC104821216, LOC104826272, LOC104818974, LOC104818340, TRNAL-CAG, LOC104806526, LOC104799027, LOC104807701, LOC104813667, LOC104813972, LOC104807843, LOC104799907, LOC104822426, LOC104818853, LOC104814376, LOC104822224, LOC104815168, LOC104811620, LOC104799711, LOC104803840, LOC104807191

Targets with a motif in a conserved element (764):
LOC104806670 LOC104799271 LOC104811394 LOC104812424 LOC104826302 LOC104800866 LOC104807036 LOC104799425 LOC104808873 LOC104813126 LOC104824256 LOC104800115 LOC104811434 LOC104802086 LOC104810693 LOC104799546 TRNAD-GUC LOC104806344 LOC104827730 LOC104810884 LOC104816041 LOC104801935 LOC104826920 LOC104809201 LOC104824825
LOC104800742 LOC104820340 LOC104799199 LOC104822809 LOC104815961 LOC104827056 LOC104802110 LOC104824267 LOC104803125 LOC104799852 LOC104817911 LOC104815190 LOC104806756 LOC104806855 LOC104821932 LOC104823993 LOC104803006 LOC104800757 LOC104800218 LOC104814978 LOC104811169 LOC104810771 LOC104822610 LOC104824525 LOC104813309
LOC104821968 LOC104815583 LOC104819138 LOC104803101 LOC104815393 LOC104803633 LOC104807917 LOC104815103 LOC104805133 LOC104823241 LOC104817442 LOC104799025 LOC104811578 LOC104826247 LOC104819751 LOC104810318 LOC104812349 LOC104804392 LOC104817607 LOC104808815 LOC104805872 LOC104813751 LOC104799298 LOC104807796 LOC104817528
LOC104799329 LOC104808811 LOC104817966 LOC104803835 LOC104804646 LOC104800240 LOC104817845 LOC104812109 LOC104812575 LOC104806758 LOC104808227 LOC104809354 LOC104814187 LOC104817268 LOC104827069 LOC104821059 LOC104820944 LOC104805324 LOC104801433 LOC104806552 LOC104807553 LOC104806874 LOC104809256 LOC104811982 LOC104817312
LOC104826717 LOC104817024 LOC104804353 LOC104827414 LOC104819310 LOC104805345 LOC104810566 LOC104800177 LOC104804014 LOC104813396 LOC104810122 LOC104814527 LOC104803448 LOC104803995 LOC104802082 LOC104822326 LOC104812797 LOC104813656 LOC104818756 LOC104820667 LOC104822086 LOC104819518 LOC104818949 LOC104815851 LOC104807393
LOC104814987 LOC104818914 LOC104824761 LOC104808612 LOC104814755 LOC104825645 LOC104825646 LOC104814542 LOC104811220 LOC104812717 LOC104818298 LOC104803022 LOC104821743 LOC104800580 LOC104800217 LOC104825315 LOC104809068 LOC104804858 LOC104806520 LOC104817606 LOC104816203 LOC104826645 LOC104814832 LOC104806446 LOC104809362
LOC104808640 LOC104801178 LOC104806106 LOC104821708 LOC104809296 LOC104805994 LOC104809829 LOC104814977 LOC104818911 LOC104827026 LOC104798583 LOC104826634 LOC104825331 LOC104809910 LOC104811427 LOC104816255 LOC104801992 LOC104812020 LOC104824060 LOC104807064 LOC104809617 LOC104820062 LOC104810883 LOC104807526 LOC104807957
LOC104803391 LOC104814779 LOC104818287 LOC104805566 LOC104813629 LOC104801022 LOC104825920 LOC104801337 LOC104826752 LOC104805354 LOC104825943 LOC104815359 LOC104815978 LOC104809271 LOC104809652 LOC104802935 LOC104821083 LOC104816333 LOC104810812 LOC104806920 LOC104809291 LOC104815031 LOC104827621 LOC104807886 LOC104802423
LOC104824322 LOC104814157 LOC104817270 LOC104822612 LOC104825809 LOC104827492 LOC104818622 LOC104819323 LOC104800262 LOC104811538 LOC104807769 LOC104823456 LOC104826362 LOC104812680 LOC104818798 LOC104810527 LOC104823655 LOC104809832 LOC104824365 LOC104807703 LOC104823208 LOC104817768 LOC104809546 TRNAY-GUA LOC104798353
LOC104820390 LOC104799947 LOC104827131 LOC104800595 LOC104805483 LOC104802167 LOC104799153 LOC104807127 LOC104812703 LOC104800009 LOC104816649 LOC104811178 LOC104809423 LOC104825562 LOC104811699 LOC104815133 LOC104818970 LOC104815563 LOC104823851 LOC104825563 LOC104809970 LOC104810955 LOC104804176 LOC104824736 LOC104812814
LOC104826984 LOC104807068 LOC104825910 LOC104812834 LOC104798471 LOC104800868 LOC104821295 LOC104826493 LOC104805507 LOC104809231 LOC104816101 LOC104816207 LOC104804230 LOC104820945 LOC104815629 LOC104810967 LOC104805172 LOC104810751 LOC104817374 LOC104816574 LOC104810713 LOC104822330 LOC104816426 LOC104819535 LOC104818406
LOC104817235 LOC104824175 LOC104803883 LOC104802775 LOC104825001 LOC104799846 LOC104826061 LOC104812353 LOC104821493 LOC104804971 LOC104807547 LOC104809911 LOC104827524 LOC104798717 LOC104810121 LOC104820766 LOC104814809 LOC104799328 LOC104812327 LOC104822994 LOC104814103 LOC104800206 LOC104820561 LOC104814188 LOC104824058
LOC104799600 LOC104825056 LOC104810705 LOC104826280 LOC104823894 LOC104799916 LOC104819752 LOC104805870 LOC104826742 LOC104820785 LOC104818916 LOC104802937 LOC104809618 LOC104814933 LOC104819519 LOC104808731 LOC104807846 LOC104804123 LOC104812305 LOC104810209 LOC104805559 LOC104820305 LOC104820939 LOC104812329 LOC104824266
LOC104798527 LOC104826293 LOC104812709 LOC104802471 LOC104825316 LOC104805513 LOC104799722 LOC104802618 LOC104815979 LOC104820531 LOC104802605 LOC104804009 LOC104805770 LOC104817285 LOC104807483 LOC104810374 LOC104802957 LOC104808109 LOC104809998 LOC104819328 LOC104802660 LOC104812855 LOC104817470 LOC104814621 LOC104827335
LOC104810716 LOC104826294 LOC104823362 LOC104813394 LOC104823324 LOC104810710 TRNAK-CUU LOC104805975 LOC104806550 LOC104807270 LOC104810459 LOC104819847 LOC104822178 LOC104823210 LOC104822850 LOC104810025 LOC104823990 LOC104811733 LOC104802600 LOC104824439 LOC104824570 LOC104816082 LOC104804642 LOC104812956 LOC104804816
LOC104817173 LOC104802394 LOC104820275 LOC104817305 LOC104808723 LOC104816204 LOC104811863 LOC104820097 LOC104798357 LOC104805981 LOC104816909 TRNAR-ACG LOC104808103 LOC104807521 LOC104804869 TRNAV-CAC LOC104802251 LOC104803249 LOC104805648 LOC104817036 LOC104805651 LOC104818736 LOC104807320 LOC104819441 LOC104819972
LOC104800119 LOC104810816 LOC104812506 LOC104812768 LOC104810344 LOC104819157 LOC104811745 LOC104814077 LOC104822162 LOC104815227 LOC104825988 LOC104810753 LOC104823046 LOC104802109 LOC104806488 LOC104825860 LOC104803090 LOC104811741 LOC104823359 LOC104805680 LOC104812081 LOC104826466 LOC104827338 LOC104821210 LOC104802833
LOC104818593 LOC104809733 LOC104810557 LOC104816948 LOC104818731 LOC104824302 LOC104822579 LOC104808722 LOC104825325 LOC104805930 LOC104810765 LOC104821745 LOC104817388 LOC104810873 LOC104824413 LOC104812255 LOC104800735 LOC104823168 LOC104810584 LOC104804365 LOC104819822 TRNAG-UCC LOC104814737 LOC104803208 LOC104811295
LOC104799212 LOC104821790 LOC104811393 LOC104826212 LOC104805331 LOC104803356 LOC104822246 LOC104827721 LOC104825546 LOC104813887 LOC104810102 LOC104806921 LOC104824900 LOC104813657 LOC104817365 LOC104810717 LOC104812462 LOC104811805 LOC104807564 LOC104811706 LOC104813834 LOC104802232 LOC104807649 LOC104815812 LOC104827173
LOC104808848 LOC104809972 LOC104813652 LOC104821670 LOC104811203 LOC104810007 LOC104818917 LOC104818114 LOC104824838 LOC104824317 LOC104806234 LOC104822251 LOC104824303 LOC104812373 LOC104821305 LOC104818866 LOC104823389 LOC104816410 LOC104816108 LOC104813564 LOC104816360 LOC104812845 LOC104809834 LOC104814167 LOC104816196
LOC104825389 LOC104820010 LOC104805579 LOC104812962 LOC104808592 LOC104805624 LOC104800813 LOC104811073 LOC104801478 LOC104824384 LOC104820994 LOC104819416 LOC104822879 LOC104820993 LOC104802166 LOC104805656 LOC104812439 LOC104827254 LOC104819222 LOC104801095 LOC104804376 LOC104826936 LOC104811956 LOC104814453 LOC104818594
LOC104822605 LOC104802933 LOC104826101 LOC104799336 LOC104821086 LOC104821792 LOC104816293 LOC104826060 LOC104810871 LOC104823203 LOC104826751 LOC104807936 LOC104816622 LOC104798354 LOC104823206 LOC104823756 LOC104827221 LOC104823397 LOC104824412 LOC104827545 LOC104823272 LOC104812019 LOC104808621 LOC104826784 LOC104810375
LOC104815496 LOC104813594 LOC104803262 LOC104815983 LOC104819721 LOC104816539 LOC104813014 LOC104803252 LOC104806356 LOC104826888 LOC104825867 LOC104808104 LOC104819098 LOC104804992 LOC104824793 LOC104816337 LOC104827695 LOC104822288 LOC104824451 LOC104827498 LOC104799966 LOC104816202 LOC104822450 LOC104825334 LOC104823404
LOC104815900 LOC104808897 LOC104813693 LOC104805155 LOC104804115 LOC104801393 LOC104816377 LOC104808089 LOC104819179 LOC104817026 LOC104814911 LOC104809436 LOC104822387 LOC104804270 LOC104810412 LOC104801263 LOC104813579 LOC104803235 LOC104821517 LOC104807040 LOC104804161 LOC104824450 LOC104818277 LOC104823150 LOC104819343
LOC104806114 LOC104810346 LOC104805233 LOC104806538 LOC104805471 LOC104809540 LOC104827510 LOC104823040 LOC104815573 LOC104808535 LOC104820476 LOC104805416 LOC104802350 LOC104808697 LOC104806464 LOC104799342 LOC104820871 LOC104816651 LOC104803929 LOC104822656 LOC104822543 LOC104827642 LOC104812061 LOC104822753 LOC104818224
LOC104825579 LOC104818715 LOC104810981 LOC104805247 LOC104807061 LOC104822523 LOC104804374 LOC104817281 LOC104817758 LOC104810357 LOC104819208 LOC104820612 LOC104821033 LOC104812725 LOC104811693 LOC104810406 LOC104816252 LOC104811880 LOC104818262 LOC104810889 LOC104799402 LOC104805983 LOC104804251 LOC104814892 LOC104814343
LOC104823431 LOC104812588 LOC104805411 LOC104803214 LOC104812090 LOC104827228 LOC104811700 LOC104823815 LOC104818369 LOC104823175 LOC104799345 LOC104821046 LOC104816830 LOC104815487 LOC104824178 LOC104826484 LOC104812075 LOC104818517 LOC104824240 LOC104820415 LOC104810461 LOC104824461 LOC104807586 LOC104818683 LOC104819415
LOC104806105 TRNAC-GCA LOC104819798 LOC104798463 LOC104827316 LOC104820174 LOC104819475 LOC104806705 LOC104812842 LOC104814011 LOC104812311 LOC104817982 TRNAP-UGG LOC104823486 LOC104812299 LOC104819007 LOC104815791 LOC104826213 LOC104820926 LOC104825381 LOC104824144 LOC104799974 LOC104826033 LOC104802973 LOC104802910
LOC104809088 LOC104811501 LOC104815559 LOC104804030 LOC104817253 LOC104810109 LOC104799393 LOC104807223 LOC104801809 LOC104816876 LOC104818370 LOC104821740 LOC104802013 LOC104811821 LOC104799903 LOC104805390 LOC104822570 LOC104802431 LOC104805558 LOC104806835 LOC104800228 LOC104814440 LOC104815396 LOC104826180 LOC104819577
LOC104809380 LOC104823332 LOC104813987 LOC104801195 LOC104823686 LOC104803872 LOC104822970 LOC104817652 LOC104826168 LOC104799737 LOC104810068 LOC104809736 LOC104807486 TRNAR-UCU LOC104813015 LOC104826176 LOC104811804 LOC104810347 LOC104823205 LOC104817981 LOC104827133 LOC104814430 LOC104807278 TRNAF-GAA LOC104809606
LOC104803557 LOC104809831 LOC104799365 LOC104799547 LOC104813111 LOC104805199 LOC104817303 LOC104821250 LOC104807764 LOC104817622 LOC104811521 LOC104819019 LOC104806953 LOC104807520

Regulon: LOC104807589 targets
Product: transcription factor SPATULA-like
